EMBL GEMs Halomicronema hongdechloris C2206: Vitamins and Cofactor Biosynthesis
Organism: Halomicronema hongdechloris C2206
6 reactions and 4 genes.
The model file names no subsystems; reactions are grouped by the subsystem or pathway that their identifiers have in BiGG, VMH, KEGG or MetaCyc, so a group may be only a fragment of its pathway.

1. Oxygen Independent coproporphyrinogen-III oxidase (CPPPGOAN2)
   2 S-Adenosyl-L-methionine + Coproporphyrinogen III + 2 Nicotinamide adenine dinucleotide phosphate - reduced + 2 Ferredoxin (oxidized form 4:2) => 2 CO2 + 2 5'-Deoxyadenosine + 2 H+ + 2 L-Methionine + 2 Nicotinamide adenine dinucleotide phosphate + Protoporphyrinogen IX + 2 Ferredoxin (reduced form 4:2)  (cytosol)
   Genes: WP_088431807.1

2. Hydroxymethylpyrimidine kinase (CTP) (HMPK2)
   4-Amino-5-hydroxymethyl-2-methylpyrimidine + CTP => 4-Amino-2-methyl-5-phosphomethylpyrimidine + CDP + H+  (cytosol)
   Genes: WP_080806270.1

3. Hydroxymethylpyrimidine kinase (UTP) (HMPK3)
   4-Amino-5-hydroxymethyl-2-methylpyrimidine + UTP => 4-Amino-2-methyl-5-phosphomethylpyrimidine + H+ + UDP  (cytosol)
   Genes: WP_080806270.1

4. Hydroxymethylpyrimidine kinase (GTP) (HMPK4)
   4-Amino-5-hydroxymethyl-2-methylpyrimidine + GTP => 4-Amino-2-methyl-5-phosphomethylpyrimidine + GDP + H+  (cytosol)
   Genes: WP_080806270.1

5. 5,10-methylenetetrahydrofolate reductase (FADH2) (MTHFR), EC 1.7.99.5
   Flavin adenine dinucleotide reduced + H+ + 5,10-Methylenetetrahydrofolate => 5-Methyltetrahydrofolate + Flavin adenine dinucleotide oxidized  (cytosol)
   Genes: WP_088430402.1

6. Phosphopantothenate-cysteine ligase (PPNCL), EC 6.3.2.5
   D-4'-Phosphopantothenate + CTP + L-Cysteine => N-((R)-4-Phosphopantothenoyl)-L-cysteine + CDP + H+ + Phosphate  (cytosol)
   Genes: WP_080811999.1